Organism: Amycolatopsis dendrobii. Proteins placed by automatic annotation (unreviewed entries).

Member: tRNA (guanine(46)-N(7))-methyltransferase (EC 2.1.1.33). Genes: trmB (H4281_22825, A0A7W3VZB1)
  guanosine(46) in tRNA + S-adenosyl-L-methionine = N(7)-methylguanosine(46) in tRNA + S-adenosyl-L-homocysteine [RHEA:42708]

Pathway: N(7)-methylguanine-tRNA biosynthesis (trna modification) in Amycolatopsis dendrobii.
